Fatty acid biosynthesis in Nematocida parisii ERTm3

Class: Lipid metabolism. Proteins placed by automatic annotation (unreviewed entries).

Member: very-long-chain (3R)-3-hydroxyacyl-CoA dehydratase (EC 4.2.1.134). Genes: NEQG_01055 (I3EGL8)
  a very-long-chain (3R)-3-hydroxyacyl-CoA = a very-long-chain (2E)-enoyl-CoA + H2O [RHEA:45812]
